RNA processing > organelle machinery > pre-mRNA splicing > plastidial RNA splicing > group-II intron splicing > basal splicing factor (WTF1)
Malus domestica, MapMan bin assignment (PLAZA 5.0)

Identifier: 16.11.4.1.1.4
Parent bin: RNA processing > organelle machinery > pre-mRNA splicing > plastidial RNA splicing > group-II intron splicing

Genes assigned to this bin (2):
- MD00G1016400
- MD09G1291100
